MapMan bin: Carbohydrate metabolism > starch metabolism > degradation > phosphorylation > phosphoglucan, water dikinase (PWD)
Species: Selaginella moellendorffii
Database: MapMan bin assignment (PLAZA 5.0)
Identifier: 3.2.3.1.2
Parent bin: Carbohydrate metabolism > starch metabolism > degradation > phosphorylation

Genes assigned to this bin (1):
- SMO146G0043
